MapMan bin: RNA processing > RNA modification > tRNA maturation > tRNA methylation > tRNA guanine-methyltransferase (TRM5)
Species: Lotus japonicus
Database: MapMan bin assignment (MapMan store resource 543)
Identifier: 16.2.4.12.10
Parent bin: RNA processing > RNA modification > tRNA maturation > tRNA methylation

Genes assigned to this bin (2):
- lotjagi3g1v0079700
- lotjagi4g1v0032800
